[Clostridium]_celerecrescens_strain_152B_SEED_model (LuisSoares/MMinte): Reactions with no subsystem (part 4 of 4)
Organism: Lacrimispora celerecrescens
411 reactions and 544 genes.

300. citrate hydroxymutase, EC 4.2.1.3
   Citrate <-> Isocitrate  (cytosol_0)
   Genes: RefSeq.29354.3.JPME01000020.CDS.150465.151730.rev or RefSeq.29354.3.JPME01000020.CDS.149964.150452.rev

301. citrate oxaloacetate lyase forming acetate from the pro S carboxymethyl group of citrate, EC 4.1.3.6
   Citrate <-> Acetate + Oxaloacetate  (cytosol_0)
   Genes: fig|29354.3.peg.1105 or fig|29354.3.peg.1104 or fig|29354.3.peg.1106

302. O3-Acetyl-L-serine acetate-lyase (adding 3,4-dihydroxypyridin-1-yl), EC 2.5.1.52
   O-Acetyl-L-serine + 3,4-Dihydroxypyridine <-> Acetate + 2 H+ + 3-(3,4-Dihydroxypyridin-1-yl)-L-alanine  (cytosol_0)
   Genes: fig|29354.3.peg.1668

303. NADH:hydrogen-peroxide oxidoreductase, EC 1.11.1.1
   NADH + H2O2 + H+ -> 2 H2O + NAD  (cytosol_0)
   Genes: fig|29354.3.peg.3089 or fig|29354.3.peg.3089

304. Maltodextrin glucosidase (dextrin)
   5 H2O + Dextrin -> 6 D-Glucose  (cytosol_0)
   Genes: fig|29354.3.peg.3769 or RefSeq.29354.3.JPME01000013.CDS.86723.88381.rev or fig|29354.3.peg.2232

305. UDPglucosamine 4-epimerase, EC 5.1.3.16
   UDP-glucosamine <-> UDP-galactosamine  (cytosol_0)
   Genes: fig|29354.3.peg.3468 or fig|29354.3.peg.4034 or fig|29354.3.peg.1664 or fig|29354.3.peg.546

306. 3-Phospho-D-glyceroyl phosphate phosphohydrolase, EC 3.6.1.7
   H2O + 1,3-Bisphospho-D-glycerate -> Phosphate + H+ + 3-Phosphoglycerate  (cytosol_0)
   Genes: fig|29354.3.peg.4035 or fig|29354.3.peg.2674

307. 6 phospho beta glucosidase
   H2O + Salicin-6P -> D-glucose-6-phosphate + Saligenin  (cytosol_0)
   Genes: fig|29354.3.peg.1245 or RefSeq.29354.3.JPME01000008.CDS.175313.176779.rev or fig|29354.3.peg.4267 or RefSeq.29354.3.JPME01000006.CDS.166899.168290.fwd or fig|29354.3.peg.3511 or fig|29354.3.peg.2628 or fig|29354.3.peg.1197 or fig|29354.3.peg.871 or fig|29354.3.peg.4661 or RefSeq.29354.3.JPME01000022.CDS.37911.39341.fwd or RefSeq.29354.3.JPME01000002.CDS.75253.76656.fwd or fig|29354.3.peg.101 or RefSeq.29354.3.JPME01000015.CDS.106656.108080.fwd or fig|29354.3.peg.4161 or fig|29354.3.peg.875 or RefSeq.29354.3.JPME01000005.CDS.48642.50009.fwd or fig|29354.3.peg.824 or fig|29354.3.peg.4162 or fig|29354.3.peg.3883

308. teichuronic acid (n=45), unlinked, GalNAc-GlcA repeated
   45 UDPglucuronate + 45 UDP-N-acetyl-D-galactosamine <-> 45 UDP + 45 UMP + teichuronic acid (GlcA + GalNac, 45 repeating unit)  (cytosol_0)
   Genes: unknown genes and fig|29354.3.peg.772

309. 2-Acetolactate methylmutase, EC 5.4.99.3
   ALCTT <-> 2-Oxo-3-hydroxyisovalerate  (cytosol_0)
   Genes: RefSeq.29354.3.JPME01000020.CDS.152871.153881.rev or fig|29354.3.peg.3405

310. ATP:erythritol 4-phosphotransferase, EC 2.7.1.27
   ATP + Phycite <-> ADP + D-Erythritol 4-phosphate  (cytosol_0)
   Genes: RefSeq.29354.3.JPME01000001.CDS.30659.32158.fwd or fig|29354.3.peg.26 or fig|29354.3.peg.2538 or fig|29354.3.peg.239 or RefSeq.29354.3.JPME01000015.CDS.10641.12137.fwd or fig|29354.3.peg.715 or RefSeq.29354.3.JPME01000002.CDS.208280.209776.rev

311. 3-Oxooctodecanoyl-ACP:malonyl-[acyl-carrier-protein] C-acyltransferase (decarboxylating), EC 2.3.1.0
   hexadecanoyl-acp + Malonyl-acyl-carrierprotein- -> CO2 + ACP + 3-Oxooctodecanoyl-ACP  (cytosol_0)
   Genes: fig|29354.3.peg.2879 and fig|29354.3.peg.2884

312. 3-Hydroxyoctodecanoyl-ACP:NADP+ oxidoreductase, EC 1.1.1.0
   NADPH + H+ + 3-Oxooctodecanoyl-ACP <-> NADP + 3-Hydroxyoctodecanoyl-ACP  (cytosol_0)
   Genes: fig|29354.3.peg.3584 or fig|29354.3.peg.2883 or fig|29354.3.peg.1559 or fig|29354.3.peg.1844 or fig|29354.3.peg.568

313. rxn04132
   H2O + 5-Hydroxyisourate -> CO2 + H+ + (R)-Allantoin  (cytosol_0)
   Genes: unknown gene

314. ATP:viomycin O-phosphotransferase, EC 2.7.1.103
   ATP + Viomycin <-> ADP + H+ + O-Phosphoviomycin  (cytosol_0)
   Genes: RefSeq.29354.3.JPME01000002.CDS.1682.2194.fwd or RefSeq.29354.3.JPME01000012.CDS.79822.80724.fwd or RefSeq.29354.3.JPME01000008.CDS.72299.73225.rev or RefSeq.29354.3.JPME01000010.CDS.354586.355077.rev

315. anteisopentadecanoyl-Diacylglycerol kinase, EC 2.7.1.107
   ATP + 1,2-Dianteisopentadecanoyl-sn-glycerol <-> ADP + 1,2-dianteisopentadecanoyl-sn-glycerol 3-phosphate  (cytosol_0)
   Genes: RefSeq.29354.3.JPME01000002.CDS.1682.2194.fwd or RefSeq.29354.3.JPME01000012.CDS.79822.80724.fwd or RefSeq.29354.3.JPME01000008.CDS.72299.73225.rev or RefSeq.29354.3.JPME01000010.CDS.354586.355077.rev

316. anteisopentadecanoyl-phosphatidate cytidylyltransferase, EC 2.7.7.41
   CTP + 1,2-dianteisopentadecanoyl-sn-glycerol 3-phosphate <-> PPi + H+ + CDP-1,2-dianteisopentadecanoylglycerol  (cytosol_0)
   Genes: fig|29354.3.peg.2656

317. Se-Adenosylselenohomocysteine hydrolase, EC 3.3.1.1
   H2O + Se-Adenosylselenohomocysteine <-> Adenosine + Selenohomocysteine  (cytosol_0)
   Genes: fig|29354.3.peg.1822

318. anteisopentadecanoyl-lipoteichoic acid synthesis (n=24), linked, unsubstituted, EC 2.7.8.12
   24 CDPglycerol + Diglucosyl-1,2 dianteisopentadecanoylglycerol <-> 24 CMP + 24 H+ + Anteisopentadecanoyllipoteichoic acid (n=24), linked, unsubstituted  (cytosol_0)
   Genes: fig|29354.3.peg.529

319. Lysophospholipase L2 (2-acylglycerophosphoethanolamine, n-C14:1), EC 3.1.1.5
   H2O + 2-Acyl-sn-glycero-3-phosphoethanolamine tetradec-7-enoyl -> H+ + Glycerophosphoethanolamine + tetradecenoate  (cytosol_0)
   Genes: RefSeq.29354.3.JPME01000015.CDS.24957.25901.rev or fig|29354.3.peg.3588 or RefSeq.29354.3.JPME01000023.CDS.42388.43197.rev

320. UDPglucose:cis-p-coumarate beta-D-glucosyltransferase, EC 2.4.1.209
   UDP-glucose + cis-p-Coumarate <-> UDP + 4'-O-beta-D-Glucosyl-cis-p-coumarate  (cytosol_0)
   Genes: RefSeq.29354.3.JPME01000002.CDS.270341.272212.fwd or fig|29354.3.peg.299

321. cyclic-imide amidohydrolase (decyclicizing), EC 3.5.2.16
   H2O + Maleimide <-> H+ + Maleamate  (cytosol_0)
   Genes: fig|29354.3.peg.3673

322. ATP:protein-L-histidine N(pi)-phosphotransferase, EC 2.7.13.1
   ATP + Protein histidine <-> ADP + H+ + Protein N-pros-phosphohistidine  (cytosol_0)
   Genes: RefSeq.29354.3.JPME01000015.CDS.191884.193077.fwd or fig|29354.3.peg.2706

323. FACOAL140(ISO), EC 6.2.1.3
   ATP + CoA + fa1 -> PPi + AMP + fa1coa  (cytosol_0)
   Genes: fig|29354.3.peg.1412

324. Glycyrrhizinate glucuronosylhydrolase, EC 3.2.1.128
   H2O + Glycyrrhizin <-> Enoxolone + 1,2-beta-D-Glucuronosyl-D-glucuronate  (cytosol_0)
   Genes: fig|29354.3.peg.3199 or fig|29354.3.peg.3200

325. rxn06750, EC 2.4.99.8
   CMP-N-acetylneuraminate + GM2 <-> CMP + H+ + GD2  (cytosol_0)
   Genes: fig|29354.3.peg.149

326. rxn11599, EC 3.5.2.6
   H+ + Benzylpenicilloic acid <-> H2O + Penicillin G  (cytosol_0)
   Genes: RefSeq.29354.3.JPME01000012.CDS.128487.129134.fwd or RefSeq.29354.3.JPME01000010.CDS.48976.49797.rev or RefSeq.29354.3.JPME01000004.CDS.1423.2247.fwd or RefSeq.29354.3.JPME01000024.CDS.22655.23746.rev or RefSeq.29354.3.JPME01000003.CDS.125738.126712.rev or fig|29354.3.peg.1988 or fig|29354.3.peg.599 or RefSeq.29354.3.JPME01000027.CDS.13804.14448.rev or fig|29354.3.peg.591 or RefSeq.29354.3.JPME01000013.CDS.236198.237190.rev or RefSeq.29354.3.JPME01000008.CDS.168052.169062.rev or RefSeq.29354.3.JPME01000018.CDS.343636.344397.rev or RefSeq.29354.3.JPME01000011.CDS.71049.71930.fwd or RefSeq.29354.3.JPME01000004.CDS.10630.11475.fwd

327. PPTT, EC 2.5.1.-, 2.5.1.33
   Isopentenyldiphosphate + pendp -> PPi + H+ + all-trans-Hexaprenyl diphosphate  (cytosol_0)
   Genes: (fig|29354.3.peg.149 or fig|29354.3.peg.4702) or (fig|29354.3.peg.3652 or fig|29354.3.peg.3335)

328. trans-hexaprenyltranstransferase, EC 2.5.1.-, 2.5.1.30
   Isopentenyldiphosphate + all-trans-Hexaprenyl diphosphate -> PPi + H+ + all-trans-Heptaprenyl diphosphate  (cytosol_0)
   Genes: (fig|29354.3.peg.149 or fig|29354.3.peg.4702) or (unknown gene and (fig|29354.3.peg.3652 or fig|29354.3.peg.3335))

329. rxn12008, EC 2.5.1.-
   Isopentenyldiphosphate + all-trans-Heptaprenyl diphosphate -> PPi + H+ + Farnesylfarnesylgeraniol  (cytosol_0)
   Genes: fig|29354.3.peg.149 or fig|29354.3.peg.4702

330. [Protein]-L-serine epimerase, EC 5.1.1.16
   Protein serine <-> [Protein]-D-serine  (cytosol_0)
   Genes: fig|29354.3.peg.2509 or RefSeq.29354.3.JPME01000014.CDS.143110.143928.rev

331. 4a-hydroxytetrahydrobiopterin hydro-lyase, EC 4.2.1.96
   4a-Hydroxytetrahydrobiopterin <-> H2O + Dihydrobiopterin  (cytosol_0)
   Genes: RefSeq.29354.3.JPME01000010.CDS.11966.17473.rev

332. FACOAL170(ISO), EC 6.2.1.3
   ATP + CoA + fa11 -> PPi + AMP + fa11coa  (cytosol_0)
   Genes: fig|29354.3.peg.1412

333. cyclic 2,3-diphosphoglycerate synthase, EC 4.6.1.-
   ATP + DPG <-> ADP + Phosphate + H+ + cDPG  (cytosol_0)
   Genes: fig|29354.3.peg.1139 or RefSeq.29354.3.JPME01000008.CDS.71672.72214.rev

334. isopentadecanoyl-lipoteichoic acid synthesis (n=24), linked, unsubstituted, EC 2.7.8.12
   24 CDPglycerol + Diglucosyl-1,2 diisopentadecanoylglycerol <-> 24 CMP + 24 H+ + Isopentadecanoyllipoteichoic acid (n=24), linked, unsubstituted  (cytosol_0)
   Genes: fig|29354.3.peg.529

335. Glycerol 1,2-cyclic phosphate 2-glycerophosphohydrolase, EC 3.1.4.42
   H2O + Glycerol 1,2-cyclic phosphate <-> DL-Glyceryl 1-phosphate  (cytosol_0)
   Genes: RefSeq.29354.3.JPME01000011.CDS.11709.13508.fwd or RefSeq.29354.3.JPME01000036.CDS.17044.17775.rev

336. CMP N acetylneuraminate alpha N acetylneuraminyl 2 3 beta D galactoside alpha 2 8 N acetylneuraminyltransferase, EC 2.4.99.8
   CMP-N-acetylneuraminate + alpha-N-Acetylneuraminyl-2,3-beta-D-galactosyl-R <-> CMP + H+ + alpha-N-Acetylneuraminyl-2,8-alpha-N-acetylneuraminyl-2,3-beta-D- galactosyl-R  (cytosol_0)
   Genes: fig|29354.3.peg.149

337. Lysophospholipase L1 (2-acylglycerophosphoethanolamine, n-C18:0) (periplasm), EC 3.1.1.5
   H2O + H+ + L-2-Lysophosphatidylethanolamine -> Glycerophosphoethanolamine + ocdca  (cytosol_0)
   Genes: RefSeq.29354.3.JPME01000015.CDS.24957.25901.rev or fig|29354.3.peg.3588 or RefSeq.29354.3.JPME01000023.CDS.42388.43197.rev

338. S-Methyl-3-phospho-1-thio-D-glycerate phosphohydrolase, EC 3.1.3.14
   H2O + S-Methyl-3-phospho-1-thio-D-glycerate <-> Phosphate + H+ + S-Methyl-1-thio-D-glycerate  (cytosol_0)
   Genes: fig|29354.3.peg.3396 or fig|29354.3.peg.2010

339. Lysolecithin 2,3-acylmutase, EC 5.4.1.1
   3-Lysolecithin <-> 2-Lysolecithin  (cytosol_0)
   Genes: fig|29354.3.peg.761 or RefSeq.29354.3.JPME01000003.CDS.96924.98279.fwd or fig|29354.3.peg.468

340. FACOAL150(ISO), EC 6.2.1.3
   ATP + CoA + fa3 -> PPi + AMP + fa3coa  (cytosol_0)
   Genes: fig|29354.3.peg.1412

341. CoA glutathione NADP oxidoreductase disulfide forming, EC 1.8.1.10
   NADP + CoA + GSH <-> NADPH + CoA-glutathione  (cytosol_0)
   Genes: RefSeq.29354.3.JPME01000015.CDS.98486.99820.fwd or fig|29354.3.peg.193 or fig|29354.3.peg.2184

342. Dihydrolipoamide:NAD+ oxidoreductase, EC 1.8.1.4
   NAD + Dihydrolipoamide <-> NADH + H+ + Lipoamide  (cytosol_0)
   Genes: RefSeq.29354.3.JPME01000044.CDS.31479.32891.fwd or fig|29354.3.peg.2058 or fig|29354.3.peg.1596 or RefSeq.29354.3.JPME01000010.CDS.247761.249194.rev or RefSeq.29354.3.JPME01000012.CDS.202160.203842.fwd or fig|29354.3.peg.4581

343. Lysophospholipase L2 (2-acylglycerophosphotidate, n-C14:1), EC 3.1.1.5
   H2O + 2-tetradec-7-enoyl-sn-glycerol 3-phosphate -> 2 H+ + Glycerol-3-phosphate + tetradecenoate  (cytosol_0)
   Genes: RefSeq.29354.3.JPME01000015.CDS.24957.25901.rev or fig|29354.3.peg.3588 or RefSeq.29354.3.JPME01000023.CDS.42388.43197.rev

344. diacylglycerol kinase (n-C12:0), EC 2.7.1.107
   ATP + 1,2-Diacyl-sn-glycerol didodecanoyl <-> ADP + 1,2-didodecanoyl-sn-glycerol 3-phosphate  (cytosol_0)
   Genes: RefSeq.29354.3.JPME01000002.CDS.1682.2194.fwd or RefSeq.29354.3.JPME01000012.CDS.79822.80724.fwd or RefSeq.29354.3.JPME01000008.CDS.72299.73225.rev or RefSeq.29354.3.JPME01000010.CDS.354586.355077.rev

345. CDP-diacylglycerol synthetase (n-C12:0), EC 2.7.7.41
   CTP + 1,2-didodecanoyl-sn-glycerol 3-phosphate <-> PPi + H+ + CDP-1,2-didodecanoylglycerol  (cytosol_0)
   Genes: fig|29354.3.peg.2656

346. Biotin-amide amidohydrolase, EC 3.5.1.12
   H2O + Biotin amide <-> NH3 + BIOT  (cytosol_0)
   Genes: RefSeq.29354.3.JPME01000002.CDS.45382.46665.fwd or fig|29354.3.peg.71 or fig|29354.3.peg.73 or fig|29354.3.peg.635 or fig|29354.3.peg.3678

347. Biotin:apo-[propionyl-CoA:carbon-dioxide ligase (ADP-forming)], EC 6.3.4.10
   ATP + BIOT + Apo-[propionyl-CoA-carboxylase (ATP-hydrolysing)] <-> PPi + AMP + H+ + Holo-[propionyl-CoA-carboxylase (ATP-hydrolysing)]  (cytosol_0)
   Genes: RefSeq.29354.3.JPME01000018.CDS.44385.45701.rev

348. 6 phospho beta D glucosyl 1 4 D glucose 6 phosphoglucohydrolase, EC 3.2.1.86
   H2O + cellobiose 6-phoshate -> D-Glucose + D-glucose-6-phosphate  (cytosol_0)
   Genes: (fig|29354.3.peg.1245 or RefSeq.29354.3.JPME01000008.CDS.175313.176779.rev or fig|29354.3.peg.4267 or RefSeq.29354.3.JPME01000006.CDS.166899.168290.fwd or fig|29354.3.peg.3511 or fig|29354.3.peg.2628 or fig|29354.3.peg.1197 or fig|29354.3.peg.871 or fig|29354.3.peg.4661 or RefSeq.29354.3.JPME01000022.CDS.37911.39341.fwd or RefSeq.29354.3.JPME01000002.CDS.75253.76656.fwd or fig|29354.3.peg.101 or RefSeq.29354.3.JPME01000015.CDS.106656.108080.fwd or fig|29354.3.peg.4161 or fig|29354.3.peg.875 or RefSeq.29354.3.JPME01000005.CDS.48642.50009.fwd or fig|29354.3.peg.824 or fig|29354.3.peg.4162 or fig|29354.3.peg.3883) or (fig|29354.3.peg.1245 or RefSeq.29354.3.JPME01000008.CDS.175313.176779.rev or fig|29354.3.peg.4267 or RefSeq.29354.3.JPME01000006.CDS.166899.168290.fwd or fig|29354.3.peg.3511 or fig|29354.3.peg.2628 or fig|29354.3.peg.1197 or fig|29354.3.peg.871 or fig|29354.3.peg.4661 or RefSeq.29354.3.JPME01000022.CDS.37911.39341.fwd or RefSeq.29354.3.JPME01000002.CDS.75253.76656.fwd or fig|29354.3.peg.101 or RefSeq.29354.3.JPME01000015.CDS.106656.108080.fwd or fig|29354.3.peg.4161 or fig|29354.3.peg.875 or RefSeq.29354.3.JPME01000005.CDS.48642.50009.fwd or fig|29354.3.peg.824 or fig|29354.3.peg.4162 or fig|29354.3.peg.3883)

349. myristoyl-lipoteichoic acid synthesis (n=24), linked, unsubstituted, EC 2.7.8.12
   24 CDPglycerol + Diglucosyl-1,2 dimyristoylglycerol <-> 24 CMP + 24 H+ + Myristoyllipoteichoic acid (n=24), linked, unsubstituted  (cytosol_0)
   Genes: fig|29354.3.peg.529

350. Undecaprenyl-diphospho-N-acetylmuramoyl-(N-acetylglucosamine)-, EC 6.3.1.2
   ATP + NH3 + Undecaprenyl-diphospho-N-acetylmuramoyl--N-acetylglucosamine-L-ala-D-glu-meso-2-6-diaminopimeloyl-D-ala-D-ala -> ADP + Phosphate + H+ + Undecaprenyl-diphospho-N-acetylmuramoyl-(N-acetylglucosamine)-L-alanyl-D-glutaminyl-meso-2,6-diaminopimeloyl-D-alanyl-D-alanine  (cytosol_0)
   Genes: fig|29354.3.peg.1157

351. rxn03931, EC 3.7.1.-
   H2O + DKDI -> H+ + DKH  (cytosol_0)
   Genes: fig|29354.3.peg.4074

352. ATP:5-dehydro-2-deoxy-D-gluconate 6-phosphotransferase
   ATP + DKH <-> ADP + H+ + DKHP  (cytosol_0)
   Genes: fig|29354.3.peg.4077 and fig|29354.3.peg.4073

353. CDP-glycerol:poly(glycerophosphate) glycerophosphotransferase, EC 2.7.8.12
   45 CDPglycerol + N-Acetyl-beta-D-mannosaminyl-1,4-N-acetyl-D- glucosaminyldiphosphoundecaprenol <-> 45 CMP + 45 H+ + Prenol-45n teichoic acid  (cytosol_0)
   Genes: unknown gene and fig|29354.3.peg.529

354. Poly(glycerol-phosphate) alpha-glucosyltransferase, EC 2.4.1.52
   45 UDP-glucose + Prenol-45n teichoic acid -> Prenol-45n teichoic acid-glucose substituted + 45 UDP  (cytosol_0)
   Genes: unknown gene

355. D-alanine-poly(phosphoribitol) ligase, EC 6.1.1.13
   Prenol-45n teichoic acid + 45 D-Alanine + 45 ATP -> 90 H+ + Prenol-45n teichoic acid-alanine substituted + 45 PPi + 45 AMP  (cytosol_0)
   Genes: unknown gene

356. adenylate kinase (Inorganic triphosphate)
   AMP + Triphosphate <-> ADP + PPi  (cytosol_0)
   Genes: fig|29354.3.peg.2451 or fig|29354.3.peg.2450

357. rxn04133
   H2O + 5-Hydroxyisourate -> CO2 + H+ + Allantoin  (cytosol_0)
   Genes: unknown gene

358. 11-Deoxycorticosterone ketol-isomerase, EC 5.3.1.21
   DOC <-> 20-Hydroxy-3-oxopregn-4-en-21-al  (cytosol_0)
   Genes: fig|29354.3.peg.4127

359. Nomega Nomega dimethyl L arginine dimethylamidohydrolase, EC 3.5.3.18
   H2O + NG,NG-Dimethyl-L-arginine -> Citrulline + (CH3)2NH  (cytosol_0)
   Genes: fig|29354.3.peg.3159

360. palmitoyl-lipoteichoic acid synthesis (n=24), linked, unsubstituted, EC 2.7.8.12
   24 CDPglycerol + Diglucosyl-1,2 dipalmitoylglycerol <-> 24 CMP + 24 H+ + Palmitoyllipoteichoic acid (n=24), linked, unsubstituted  (cytosol_0)
   Genes: fig|29354.3.peg.529

361. 8-methyl-nonanoyl-ACP:malonyl-[acyl-carrier-protein] C-acyltransferase (decarboxylating), EC 2.3.1.0
   Malonyl-acyl-carrierprotein- + 8-methyl-nonanoyl-ACP -> CO2 + ACP + 10-methyl-3-oxo-undecanoyl-ACP  (cytosol_0)
   Genes: fig|29354.3.peg.2879 and fig|29354.3.peg.2884

362. 10-methyl-3-oxo-undecanoyl-ACP:NADP+ oxidoreductase, EC 1.1.1.0
   NADPH + H+ + 10-methyl-3-oxo-undecanoyl-ACP <-> NADP + 10-methyl-3-hydroxy-undecanoyl-ACP  (cytosol_0)
   Genes: fig|29354.3.peg.3584 or fig|29354.3.peg.2883 or fig|29354.3.peg.1559 or fig|29354.3.peg.1844 or fig|29354.3.peg.568

363. Cystathionine L-homocysteine-lyase (deaminating), EC 4.4.1.8
   H2O + Cystathionine -> NH3 + Pyruvate + Homocysteine  (cytosol_0)
   Genes: fig|29354.3.peg.2591 or RefSeq.29354.3.JPME01000015.CDS.68266.69441.fwd or fig|29354.3.peg.1686 or fig|29354.3.peg.2720

364. FADH2 NAD oxidoreductase, EC 1.5.1.37
   NADH + FAD + 2 H+ <-> NAD + FADH2  (cytosol_0)
   Genes: fig|29354.3.peg.746

365. isotetradecanoyl-Diacylglycerol kinase, EC 2.7.1.107
   ATP + 1,2-Diisotetradecanoyl-sn-glycerol <-> ADP + 1,2-diisotetradecanoyl-sn-glycerol 3-phosphate  (cytosol_0)
   Genes: RefSeq.29354.3.JPME01000002.CDS.1682.2194.fwd or RefSeq.29354.3.JPME01000012.CDS.79822.80724.fwd or RefSeq.29354.3.JPME01000008.CDS.72299.73225.rev or RefSeq.29354.3.JPME01000010.CDS.354586.355077.rev

366. isotetradecanoyl-phosphatidate cytidylyltransferase, EC 2.7.7.41
   CTP + 1,2-diisotetradecanoyl-sn-glycerol 3-phosphate <-> PPi + H+ + CDP-1,2-diisotetradecanoylglycerol  (cytosol_0)
   Genes: fig|29354.3.peg.2656

367. Pentanamide amidohydrolase, EC 3.5.1.50
   H2O + Valeramide <-> NH3 + Valerate  (cytosol_0)
   Genes: RefSeq.29354.3.JPME01000008.CDS.153896.154585.rev

368. S-Alkyl-L-cysteine S-oxide alkyl-sulfenate-lyase, EC 4.4.1.4
   S-Alkyl-L-cysteine S-oxide <-> Dehydroalanine + Alkyl sulfenate  (cytosol_0)
   Genes: fig|29354.3.peg.2591 or RefSeq.29354.3.JPME01000015.CDS.68266.69441.fwd or fig|29354.3.peg.1686 or fig|29354.3.peg.2720

369. diacylglycerol kinase (n-C14:0), EC 2.7.1.107
   ATP + 1,2-Diacyl-sn-glycerol ditetradecanoyl <-> ADP + 1,2-ditetradecanoyl-sn-glycerol 3-phosphate  (cytosol_0)
   Genes: RefSeq.29354.3.JPME01000002.CDS.1682.2194.fwd or RefSeq.29354.3.JPME01000012.CDS.79822.80724.fwd or RefSeq.29354.3.JPME01000008.CDS.72299.73225.rev or RefSeq.29354.3.JPME01000010.CDS.354586.355077.rev

370. CDP-diacylglycerol synthetase (n-C14:0), EC 2.7.7.41
   CTP + 1,2-ditetradecanoyl-sn-glycerol 3-phosphate <-> PPi + H+ + CDP-1,2-ditetradecanoylglycerol  (cytosol_0)
   Genes: fig|29354.3.peg.2656

371. 2 dehydropantoate formaldehyde lyase 3 methyl 2 oxobutanoate forming, EC 2.1.2.11, 4.1.2.12
   2-Dehydropantoate <-> Formaldehyde + 3-Methyl-2-oxobutanoate  (cytosol_0)
   Genes: fig|29354.3.peg.3376

372. formaldehyde:NAD+ oxidoreductase (mycothiol-formylating), EC 1.2.1.-, 1.2.1.66
   NAD + Formaldehyde + Mycothiol <-> NADH + H+ + S-Formylmycothiol  (cytosol_0)
   Genes: RefSeq.29354.3.JPME01000015.CDS.170936.172024.fwd or fig|29354.3.peg.2685

373. 10-methyl-undecanoyl-ACP:malonyl-[acyl-carrier-protein] C-acyltransferase (decarboxylating), EC 2.3.1.0
   Malonyl-acyl-carrierprotein- + 10-methyl-undecanoyl-ACP -> CO2 + ACP + 12-methyl-3-oxo-tridecanoyl-ACP  (cytosol_0)
   Genes: fig|29354.3.peg.2879 and fig|29354.3.peg.2884

374. 12-methyl-3-oxo-tridecanoyl-ACP:NADP+ oxidoreductase, EC 1.1.1.0
   NADPH + H+ + 12-methyl-3-oxo-tridecanoyl-ACP <-> NADP + 12-methyl-3-hydroxy-tridecanoyl-ACP  (cytosol_0)
   Genes: fig|29354.3.peg.3584 or fig|29354.3.peg.2883 or fig|29354.3.peg.1559 or fig|29354.3.peg.1844 or fig|29354.3.peg.568

375. 4-(phosphonooxy)threonine:NAD oxidoreductase, EC 1.1.1.262
   NAD + 4-(Phosphonooxy)-threonine <-> NADH + CO2 + 3-Amino-2-oxopropyl phosphate  (cytosol_0)
   Genes: RefSeq.29354.3.JPME01000010.CDS.173329.174417.rev or RefSeq.29354.3.JPME01000002.CDS.275517.276524.fwd or fig|29354.3.peg.3902 or fig|29354.3.peg.1535 or RefSeq.29354.3.JPME01000027.CDS.46510.47511.rev or fig|29354.3.peg.302

376. diacylglycerol kinase (n-C16:1), EC 2.7.1.107
   ATP + 1,2-Diacyl-sn-glycerol dihexadec-9-enoyl <-> ADP + 1,2-dihexadec-9-enoyl-sn-glycerol 3-phosphate  (cytosol_0)
   Genes: RefSeq.29354.3.JPME01000002.CDS.1682.2194.fwd or RefSeq.29354.3.JPME01000012.CDS.79822.80724.fwd or RefSeq.29354.3.JPME01000008.CDS.72299.73225.rev or RefSeq.29354.3.JPME01000010.CDS.354586.355077.rev

377. CDP-diacylglycerol synthetase (n-C16:1), EC 2.7.7.41
   CTP + 1,2-dihexadec-9-enoyl-sn-glycerol 3-phosphate <-> PPi + H+ + CDP-1,2-dihexadec-9-enoylglycerol  (cytosol_0)
   Genes: fig|29354.3.peg.2656

378. 2-octaprenylphenol hydroxylase
   2 2-Octaprenylphenol + O2 -> 2 2-Octaprenyl-6-hydroxyphenol  (cytosol_0)
   Genes: unknown gene

379. 2-octaprenyl-6-methoxyphenol hydroxylase
   2-Octaprenyl-6-methoxyphenol + O2 -> H2O + 2-Octaprenyl-6-methoxy-1,4-benzoquinone  (cytosol_0)
   Genes: unknown gene

380. isoheptadecanoyl-UDP-glucosyltransferase (monoglucosyl)
   UDP-glucose + 1,2-Diisoheptadecanoyl-sn-glycerol -> Monoglucosyl-1,2 diisoheptadecanoylglycerol + UDP  (cytosol_0)
   Genes: unknown gene

381. isoheptadecanoyl-UDP-glucosyltransferase (diglucosyl)
   UDP-glucose + Monoglucosyl-1,2 diisoheptadecanoylglycerol -> Diglucosyl-1,2 diisoheptadecanoylglycerol + UDP  (cytosol_0)
   Genes: unknown gene

382. isoheptadecanoyl-lipoteichoic acid synthesis (n=24), linked, unsubstituted, EC 2.7.8.12
   24 CDPglycerol + Diglucosyl-1,2 diisoheptadecanoylglycerol <-> 24 CMP + 24 H+ + Isoheptadecanoyllipoteichoic acid (n=24), linked, unsubstituted  (cytosol_0)
   Genes: fig|29354.3.peg.529

383. isoheptadecanoyl-lipoteichoic acid synthesis (n=24), linked, N-acetylglucosamine substituted, EC 2.7.8.-
   Isoheptadecanoyllipoteichoic acid (n=24), linked, unsubstituted + 24 UDP-N-acetylglucosamine -> 24 UDP + Isoheptadecanoyllipoteichoic acid (n=24), linked, N-acetyl-D-glucosamine  (cytosol_0)
   Genes: unknown gene

384. isoheptadecanoyl-lipoteichoic acid synthesis (n=24), unlinked, D-alanine substituted
   Isoheptadecanoyllipoteichoic acid (n=24), linked, unsubstituted + 24 D-Alanine + 24 ATP -> Isoheptadecanoyllipoteichoic acid (n=24), linked, D-alanine substituted + 48 H+ + 24 PPi + 24 AMP  (cytosol_0)
   Genes: unknown gene

385. isoheptadecanoyl-lipoteichoic acid synthesis (n=24), linked, glucose substituted, EC 2.4.1.52
   24 UDP-glucose + Isoheptadecanoyllipoteichoic acid (n=24), linked, unsubstituted -> 24 UDP + Isoheptadecanoyllipoteichoic acid (n=24), linked, glucose substituted  (cytosol_0)
   Genes: unknown gene

386. S-adenosylmethione:2-demethylmenaquinone methyltransferase
   S-Adenosyl-L-methionine + 2-Demethylmenaquinone 8 -> H+ + S-Adenosyl-homocysteine + Menaquinone 8  (cytosol_0)
   Genes: unknown gene

387. NADH dehydrogenase (menaquinone-8 & 0 protons), EC 1.6.5.3
   NADH + H+ + Menaquinone 8 -> NAD + Menaquinol 8  (cytosol_0)
   Genes: fig|29354.3.peg.3653 or RefSeq.29354.3.JPME01000010.CDS.46629.48536.rev or RefSeq.29354.3.JPME01000010.CDS.43820.44899.rev or RefSeq.29354.3.JPME01000007.CDS.111854.113641.fwd or fig|29354.3.peg.2621 or RefSeq.29354.3.JPME01000007.CDS.110374.110868.fwd or RefSeq.29354.3.JPME01000002.CDS.104187.105716.fwd

388. dihydroorotic acid (menaquinone-8), EC 1.3.3.1
   S-Dihydroorotate + Menaquinone 8 -> Orotate + Menaquinol 8  (cytosol_0)
   Genes: RefSeq.29354.3.JPME01000018.CDS.273756.274532.rev or RefSeq.29354.3.JPME01000013.CDS.32805.33428.rev or RefSeq.29354.3.JPME01000018.CDS.272853.273755.rev

389. L-Lactate dehydrogenase (menaquinone), EC 1.1.2.3
   L-Lactate + Menaquinone 8 -> Pyruvate + Menaquinol 8  (cytosol_0)
   Genes: fig|29354.3.peg.1127

390. anteisoheptadecanoyl-UDP-glucosyltransferase (monoglucosyl)
   UDP-glucose + 1,2-Dianteisoheptadecanoyl-sn-glycerol -> Monoglucosyl-1,2 dianteisoheptadecanoylglycerol + UDP  (cytosol_0)
   Genes: unknown gene

391. anteisoheptadecanoyl-UDP-glucosyltransferase (diglucosyl)
   Monoglucosyl-1,2 dianteisoheptadecanoylglycerol + UDP-glucose -> UDP + Diglucosyl-1,2 dianteisoheptadecanoylglycerol  (cytosol_0)
   Genes: unknown gene

392. anteisoheptadecanoyl-lipoteichoic acid synthesis (n=24), linked, unsubstituted, EC 2.7.8.12
   24 CDPglycerol + Diglucosyl-1,2 dianteisoheptadecanoylglycerol <-> 24 CMP + 24 H+ + Anteisoheptadecanoyllipoteichoic acid (n=24), linked, unsubstituted  (cytosol_0)
   Genes: fig|29354.3.peg.529

393. anteisoheptadecanoyl-lipoteichoic acid synthesis (n=24), unlinked, D-alanine substituted
   Anteisoheptadecanoyllipoteichoic acid (n=24), linked, unsubstituted + 24 D-Alanine + 24 ATP -> 48 H+ + 24 PPi + Anteisoheptadecanoyllipoteichoic acid (n=24), linked, D-alanine substituted + 24 AMP  (cytosol_0)
   Genes: unknown gene

394. anteisoheptadecanoyl-lipoteichoic acid synthesis (n=24), linked, glucose substituted, EC 2.4.1.52
   24 UDP-glucose + Anteisoheptadecanoyllipoteichoic acid (n=24), linked, unsubstituted -> Anteisoheptadecanoyllipoteichoic acid (n=24), linked, glucose substituted + 24 UDP  (cytosol_0)
   Genes: unknown gene

395. anteisoheptadecanoyl-lipoteichoic acid synthesis (n=24), linked, N-acetylglucosamine substituted, EC 2.7.8.-
   Anteisoheptadecanoyllipoteichoic acid (n=24), linked, unsubstituted + 24 UDP-N-acetylglucosamine -> Anteisoheptadecanoyllipoteichoic acid (n=24), linked, N-acetyl-D-glucosamine + 24 UDP  (cytosol_0)
   Genes: unknown gene

396. stearoyl-UDP-glucosyltransferase (monoglucosyl)
   1,2-Diacyl-sn-glycerol dioctadecanoyl + UDP-glucose -> Monoglucosyl-1,2 distearoylglycerol + UDP  (cytosol_0)
   Genes: unknown gene

397. stearoyl-UDP-glucosyltransferase (diglucosyl)
   UDP-glucose + Monoglucosyl-1,2 distearoylglycerol -> UDP + Diglucosyl-1,2 distearoylglycerol  (cytosol_0)
   Genes: unknown gene

398. stearoyl-lipoteichoic acid synthesis (n=24), linked, unsubstituted, EC 2.7.8.12
   24 CDPglycerol + Diglucosyl-1,2 distearoylglycerol <-> 24 CMP + 24 H+ + Stearoyllipoteichoic acid (n=24), linked, unsubstituted  (cytosol_0)
   Genes: fig|29354.3.peg.529

399. stearoyl-lipoteichoic acid synthesis (n=24), linked, glucose substituted, EC 2.4.1.52
   24 UDP-glucose + Stearoyllipoteichoic acid (n=24), linked, unsubstituted -> Stearoyllipoteichoic acid (n=24), linked, glucose substituted + 24 UDP  (cytosol_0)
   Genes: unknown gene

400. stearoyl-lipoteichoic acid synthesis (n=24), unlinked, D-alanine substituted
   24 D-Alanine + Stearoyllipoteichoic acid (n=24), linked, unsubstituted + 24 ATP -> 48 H+ + 24 PPi + Stearoyllipoteichoic acid (n=24), linked, D-alanine substituted + 24 AMP  (cytosol_0)
   Genes: unknown gene

401. stearoyl-lipoteichoic acid synthesis (n=24), linked, N-acetylglucosamine substituted, EC 2.7.8.-
   24 UDP-N-acetylglucosamine + Stearoyllipoteichoic acid (n=24), linked, unsubstituted -> Stearoyllipoteichoic acid (n=24), linked, N-acetyl-D-glucosamine + 24 UDP  (cytosol_0)
   Genes: unknown gene

402. Adenosine 3 5 bisphosphate 3 phosphohydrolase, EC 3.1.3.7
   Adenosine 3-5-bisphosphate + H2O -> Phosphate + AMP  (cytosol_0)
   Genes: unknown gene

403. O-Succinylbenzoyl-CoA 1,4-dihydroxy-2-naphthoate-lyase, EC 4.1.3.36
   Succinylbenzoyl-CoA -> 1-4-Dihydroxy-2-naphthoate + CoA  (cytosol_0)
   Genes: unknown gene

404. TECA4S
   30 UDP-glucose + H2O + 30 UDP-N-acetyl-D-galactosamine -> tcam + 30 H+ + 30 UMP + 30 UDP  (cytosol_0)
   Genes: unknown gene

405. O3 acetyl L serine thiosulfate 2 amino 2 carboxyethyltransferase reducing L cysteine forming, EC 2.5.1.47, 2.5.1.49
   H2S2O3 + O-Acetyl-L-serine + trdrd -> Acetate + H+ + Sulfite + L-Cysteine + trdox  (cytosol_0)
   Genes: fig|29354.3.peg.1684 or RefSeq.29354.3.JPME01000010.CDS.334180.335112.rev or fig|29354.3.peg.3426 or RefSeq.29354.3.JPME01000020.CDS.173630.174559.rev

406. peptide-methionine:thioredoxin-disulfide S-oxidoreductase, EC 1.8.4.12
   H2O + trdox + Peptide-L-methionine <-> trdrd + Peptide-L-methionine (R)-S-oxide  (cytosol_0)
   Genes: fig|29354.3.peg.1420

407. 2 Deoxyribonucleoside triphosphate oxydized thioredoxin 2 oxidoreductase, EC 1.17.4.2
   H2O + 2'-Deoxyribonucleoside triphosphate + trdox <-> Ribonucleoside triphosphate + trdrd  (cytosol_0)
   Genes: RefSeq.29354.3.JPME01000012.CDS.294370.296496.fwd or RefSeq.29354.3.JPME01000012.CDS.62564.64930.fwd or RefSeq.29354.3.JPME01000010.CDS.269937.272009.rev

408. hydrogen peroxide reductase (thioredoxin), EC 1.11.1.-
   H2O2 + trdrd -> 2 H2O + trdox  (cytosol_0)
   Genes: fig|29354.3.peg.1861

409. biotin-carboxyl-carrier-protein:carbon-dioxide ligase (ADP-forming), EC 6.3.4.14
   ATP + H2CO3 + Holo-[carboxylase] <-> ADP + Phosphate + H+ + Carboxybiotin-carboxyl-carrier protein  (cytosol_0)
   Genes: fig|29354.3.peg.2885 and fig|29354.3.peg.2887 and (fig|29354.3.peg.1941 or RefSeq.29354.3.JPME01000053.CDS.2133.2714.fwd) and unknown gene

410. Acetyl-CoA:carbon-dioxide ligase (ADP-forming), EC 6.4.1.2
   Acetyl-CoA + Carboxybiotin-carboxyl-carrier protein -> Malonyl-CoA + Holo-[carboxylase]  (cytosol_0)
   Genes: (fig|29354.3.peg.2888 or fig|29354.3.peg.1096) and fig|29354.3.peg.1096

411. b-ketoacyl synthetase (n-C18:1)
   22 H+ + 8 Malonyl-CoA + 15 NADPH + Acetyl-CoA -> 7 H2O + 15 NADP + 8 CO2 + octadecenoate + 9 CoA  (cytosol_0)
   Genes: unknown gene